Glycolysis in Nocardioides gansuensis

Class: Carbohydrate degradation. Proteins placed by automatic annotation (unreviewed entries).

Sub-pathway: D-glyceraldehyde 3-phosphate and glycerone phosphate from D-glucose
Step 2 of 4: glucose-6-phosphate isomerase (EC 5.3.1.9). Genes: pgi (DDE18_11420, A0A2T8FB63)
  alpha-D-glucose 6-phosphate = beta-D-fructose 6-phosphate [RHEA:11816]
Step 3 of 4: diphosphate--fructose-6-phosphate 1-phosphotransferase (EC 2.7.1.90). Genes: pfp (DDE18_10430, A0A2T8FAL8)
  beta-D-fructose 6-phosphate + diphosphate = beta-D-fructose 1,6-bisphosphate + phosphate + H(+) [RHEA:13613]
Step 4 of 4: fructose-bisphosphate aldolase (EC 4.1.2.13). Genes: DDE18_01900 (A0A2T8FGL0)
  beta-D-fructose 1,6-bisphosphate = D-glyceraldehyde 3-phosphate + dihydroxyacetone phosphate [RHEA:14729]

Sub-pathway: D-glyceraldehyde 3-phosphate from glycerone phosphate
Step 1 of 1: triose-phosphate isomerase (EC 5.3.1.1). Genes: tpiA (DDE18_11385, A0A2T8FB37)
  D-glyceraldehyde 3-phosphate = dihydroxyacetone phosphate [RHEA:18585]

Sub-pathway: pyruvate from D-glyceraldehyde 3-phosphate
Step 2 of 5: phosphoglycerate kinase (EC 2.7.2.3). Genes: pgk (DDE18_11380, A0A2T8FB69)
  (2R)-3-phosphoglycerate + ATP = (2R)-3-phospho-glyceroyl phosphate + ADP [RHEA:14801]
Step 3 of 5: phosphoglycerate mutase (2,3-diphosphoglycerate-dependent) (EC 5.4.2.11); phosphoglycerate mutase (2,3-diphosphoglycerate-independent) (EC 5.4.2.12). Genes: gpmA (DDE18_02910, A0A2T8FFS3)
  (2R)-2-phosphoglycerate = (2R)-3-phosphoglycerate [RHEA:15901]
Step 4 of 5: phosphopyruvate hydratase (EC 4.2.1.11). Genes: eno (DDE18_17245, A0A2T8F7P0)
  (2R)-2-phosphoglycerate = phosphoenolpyruvate + H2O [RHEA:10164]
Step 5 of 5: pyruvate kinase (EC 2.7.1.40). Genes: pyk (DDE18_04800, A0A2T8FD69)
  pyruvate + ATP = phosphoenolpyruvate + ADP + H(+) [RHEA:18157]
